Unassigned in Mobiluncus holmesii ATCC 35242
Subsystem of AGORA2 Mobiluncus holmesii ATCC 35242, a genome-scale metabolic model of Mobiluncus holmesii ATCC 35242, version 2.01. It holds 3 reactions and 2 genes.
Reactions are grouped by the subsystem they have in other AGORA2 strains.

- ATP + D-glycerate -> 3-Phospho-D-glycerate + ADP + H+ in the cytoplasm. ATP:(R)-Glycerate 3-Phosphotransferase Ec:2.7.1.31, encoded by HMPREF0576_RS03305.
- Isocitrate + NADP+ <-> oxalatosuccinate(3-) + H+ + NADPH in the cytoplasm. Isocitrate:NADP+ Oxidoreductase (Decarboxylating) Ec:1.1.1.42, encoded by HMPREF0576_RS01785.
- oxalatosuccinate(3-) + H+ -> 2-Oxoglutarate + CO2 in the cytoplasm. Oxalosuccinate:NADP+ Oxidoreductase (Decarboxylating) Ec:1.1.1.42, encoded by HMPREF0576_RS01785.

Genes: HMPREF0576_RS01785, HMPREF0576_RS03305